FMN biosynthesis in Aspergillus fumigatiaffinis

Class: Cofactor biosynthesis. Proteins placed by automatic annotation (unreviewed entries).

Sub-pathway: FMN from riboflavin (ATP route)
Step 1 of 1: riboflavin kinase (EC 2.7.1.26). Genes: CNMCM6805_008731 (A0A8H4GYX7)
  riboflavin + ATP = FMN + ADP + H(+) [RHEA:14357]
